A KEGG organism pathway
Organism: Hymenobacter sp. PAMC 26628 (Prokaryotes > Bacteria > Bacteroidota > Hymenobacter)
Genes are placed on KEGG's reference pathway by orthology. The organism may not use every step.

Reactions:
- 3-[(3aS,4S,5R,7aS)-5-Hydroxy-7a-methyl-1-oxooctahydro-1H-inden-4-yl]-3-oxopropanoyl-CoA => Acetyl-CoA + (3aS,4S,5R,7aS)-5-Hydroxy-7a-methyl-1-oxooctahydro-1H-indene-4-carboxyl-CoA. 3-[(3aS,4S,5R,7aS)-5-Hydroxy-7a-methyl-1-oxooctahydro-1H-inden-4-yl]-3-oxopropanoyl-CoA + CoA <=> (3aS,4S,5R,7aS)-5-Hydroxy-7a-methyl-1-oxooctahydro-1H-indene-4-carboxyl-CoA + Acetyl-CoA (R13479, EC 2.3.1.16). Catalysed by acetyl-CoA acyltransferase: AXW84_02585.
- 9-Carboxy-6-methyl-3,7-dioxononanoyl-CoA => Acetyl-CoA + 7-Carboxy-4-methyl-5-oxoheptanoyl-CoA. 9-Carboxy-6-methyl-3,7-dioxononanoyl-CoA + CoA <=> 7-Carboxy-4-methyl-5-oxoheptanoyl-CoA + Acetyl-CoA (R13483, EC 2.3.1.16). Catalysed by acetyl-CoA acyltransferase: AXW84_02585.
- 3,24-Dioxocholest-4-en-26-oyl-CoA => Propanoyl-CoA + 3-Oxochol-4-en-24-oyl-CoA. 3,24-Dioxocholest-4-en-26-oyl-CoA + CoA <=> 3-Oxochol-4-en-24-oyl-CoA + Propanoyl-CoA (R13467, EC 2.3.1.16). Catalysed by acetyl-CoA acyltransferase: AXW84_02585.
- 3,22-Dioxochol-4-en-24-oyl-CoA => Acetyl-CoA + 3-Oxopregnene-20-carboxyl-CoA. 3,22-Dioxochol-4-en-24-oyl-CoA + CoA <=> 3-Oxopregnene-20-carboxyl-CoA + Acetyl-CoA (R13471, EC 2.3.1.16). Catalysed by acetyl-CoA acyltransferase: AXW84_02585.

Name of this pathway: Steroid degradation - Hymenobacter sp. PAMC 26628
KEGG pathway hyz00984
Class: Metabolism > Xenobiotics biodegradation and metabolism
